Glycerophospholipid metabolism - Methylocystis iwaonis
KEGG pathway miwa00564
Organism: Methylocystis iwaonis (Prokaryotes > Bacteria > Alphaproteobacteria > Methylocystis)
The steps and any description are KEGG's general ones. This genome's genes are matched to them by orthology.
Class: Metabolism > Lipid metabolism

[Phosphatidylcholine (PC) biosynthesis, PE => PC (module M00091, complete in this genome)]
(1) Phosphatidylethanolamine => Phosphatidyl-N-methylethanolamine. S-Adenosyl-L-methionine + Phosphatidylethanolamine <=> S-Adenosyl-L-homocysteine + Phosphatidyl-N-methylethanolamine (R02056, EC 2.1.1.17). Catalysed by phosphatidylethanolamine/phosphatidyl-N-methylethanolamine N-methyltransferase: pmtA (SS37A_09880), SS37A_26750.
(2) Phosphatidyl-N-methylethanolamine => Phosphatidyl-N-dimethylethanolamine. S-Adenosyl-L-methionine + Phosphatidyl-N-methylethanolamine <=> S-Adenosyl-L-homocysteine + Phosphatidyl-N-dimethylethanolamine (R03424, EC 2.1.1.71). Catalysed by phosphatidylethanolamine/phosphatidyl-N-methylethanolamine N-methyltransferase: pmtA, SS37A_26750.
(3) Phosphatidyl-N-dimethylethanolamine => Phosphatidylcholine. S-Adenosyl-L-methionine + Phosphatidyl-N-dimethylethanolamine <=> S-Adenosyl-L-homocysteine + Phosphatidylcholine (R01320, EC 2.1.1.71). Catalysed by phosphatidylethanolamine/phosphatidyl-N-methylethanolamine N-methyltransferase: pmtA, SS37A_26750.

[Phosphatidylethanolamine (PE) biosynthesis, PA => PS => PE (module M00093, complete in this genome)]
(1) Phosphatidate => CDP-diacylglycerol. CTP + Phosphatidate <=> Diphosphate + CDP-diacylglycerol (R01799, EC 2.7.7.41). Catalysed by phosphatidate cytidylyltransferase: SS37A_26900.
(2) CDP-diacylglycerol => Phosphatidylserine. CDP-diacylglycerol + L-Serine <=> CMP + Phosphatidylserine (R01800, EC 2.7.8.8). Catalysed by CDP-diacylglycerol---serine O-phosphatidyltransferase: pssA (SS37A_17560).
(3) Phosphatidylserine => Phosphatidylethanolamine. Phosphatidylserine <=> Phosphatidylethanolamine + CO2 (R02055, EC 4.1.1.65). Catalysed by phosphatidylserine decarboxylase: psd (SS37A_17550).

[Further reactions]
* Phosphatidylcholine => Choline phosphate + 1,2-Diacyl-sn-glycerol. Phosphatidylcholine + H2O <=> 1,2-Diacyl-sn-glycerol + Choline phosphate (R01312, EC 3.1.4.3). Catalysed by phospholipase C: plcN (SS37A_28670).
* sn-Glycerol 3-phosphate <=> Glycerone phosphate. sn-Glycerol 3-phosphate + NAD+ <=> Glycerone phosphate + NADH + H+ (R00842, EC 1.1.1.94). Catalysed by glycerol-3-phosphate dehydrogenase (NAD(P)+): gpsA (SS37A_21070).
* 1-Acyl-sn-glycerol 3-phosphate => Phosphatidate. Phosphatidate + CoA <=> 1-Acyl-sn-glycerol 3-phosphate + Acyl-CoA (R02241, EC 2.3.1.51). Catalysed by 1-acyl-sn-glycerol-3-phosphate acyltransferase: plsC_2 (SS37A_18510).
* sn-Glycerol 3-phosphate <=> Glycerone phosphate. sn-Glycerol 3-phosphate + NADP+ <=> Glycerone phosphate + NADPH + H+ (R00844, EC 1.1.1.94). Catalysed by glycerol-3-phosphate dehydrogenase (NAD(P)+): gpsA.
* sn-Glycerol 3-phosphate <=> Glycerone phosphate. sn-Glycerol 3-phosphate + FAD <=> Glycerone phosphate + FADH2 (R00848, EC 1.1.5.3). Catalysed by glycerol-3-phosphate dehydrogenase: SS37A_26380; glycerol-3-phosphate dehydrogenase subunit C: SS37A_25380.
* sn-Glycerol 3-phosphate => 1-Acyl-sn-glycerol 3-phosphate. Acyl phosphate + sn-Glycerol 3-phosphate <=> 1-Acyl-sn-glycerol 3-phosphate + Orthophosphate (R12241, EC 2.3.1.275). Catalysed by acyl phosphate:glycerol-3-phosphate acyltransferase: plsY (SS37A_18060).
* Phosphatidylethanolamine => Ethanolamine phosphate + 1,2-Diacyl-sn-glycerol. Phosphatidylethanolamine + H2O <=> 1,2-Diacyl-sn-glycerol + Ethanolamine phosphate (R02052, EC 3.1.4.3). Catalysed by phospholipase C: plcN.
* 2-Acyl-sn-glycero-3-phosphoethanolamine => Phosphatidylethanolamine. Acyl-[acyl-carrier protein] + 2-Acyl-sn-glycero-3-phosphoethanolamine <=> Acyl-carrier protein + Phosphatidylethanolamine (R04864, EC 2.3.1.40). Catalysed by acyl-[acyl-carrier-protein]-phospholipid O-acyltransferase / long-chain-fatty-acid--[acyl-carrier-protein] ligase: SS37A_01620.
* CDP-diacylglycerol => Phosphatidylglycerophosphate. CDP-diacylglycerol + sn-Glycerol 3-phosphate <=> CMP + Phosphatidylglycerophosphate (R01801, EC 2.7.8.5). Catalysed by CDP-diacylglycerol---glycerol-3-phosphate 3-phosphatidyltransferase: pgsA (SS37A_20980).
* Phosphatidylglycerol => 1,2-Diacyl-sn-glycerol + 1,2-Diacyl-sn-glycerol. Phosphatidylglycerol + H2O <=> 1,2-Diacyl-sn-glycerol + sn-Glycerol 3-phosphate (R02027, EC 3.1.4.3). Catalysed by phospholipase C: plcN.
* CDP-diacylglycerol + Phosphatidylglycerol => Cardiolipin. Phosphatidylglycerol + CDP-diacylglycerol <=> Cardiolipin + CMP (R02030, EC 2.7.8.41). Catalysed by cardiolipin synthase (CMP-forming): SS37A_16720.

[Other genes on the map]
* pldB (SS37A_18330): lysophospholipase [K01048; EC 3.1.1.5]

[Modules complete in this genome]
* Phosphatidylcholine (PC) biosynthesis, PE => PC (M00091)
* Phosphatidylethanolamine (PE) biosynthesis, PA => PS => PE (M00093)
